CEBPE
Organism: Homo sapiens
Evidence: text mining, prediction, high-throughput screens or automatic expansion of pathway diagrams; not curated as such by hand
Identifier: Q15744
Protein name: CCAAT/enhancer-binding protein epsilon

Text-mined or predicted regulation:
- GSK3B (Glycogen synthase kinase-3 beta) acts on CEBPE [NetworKIN; PMID 17570479]
- CEBPE (CCAAT/enhancer-binding protein epsilon) induces transcription of CEBPE [ExTRI; PMID 10330422, 11438745, 12032776]
- SPI1 (Transcription factor PU.1) induces transcription of CEBPE [ExTRI, GEREDB; PMID 12032776, 17562868]
- ATF4 (Cyclic AMP-dependent transcription factor ATF-4) induces transcription of CEBPE [ExTRI; PMID 17347301]
- CEBPB (CCAAT/enhancer-binding protein beta) induces transcription of CEBPE [GEREDB; PMID 11929766]
- MYC (Myc proto-oncogene protein) represses transcription of CEBPE [GEREDB; PMID 11493431]
- Transcription factors without a cited paper, each regulates transcription of CEBPE: CTCF [ENCODE-proximal, PAZAR, DoRothEA confidence D]; E2F1, ETS1, FOS, FOXA1, HNF4A, RUNX1, TFAP2C [PAZAR, DoRothEA confidence D]; LYL1, ZNF274 [ReMap, DoRothEA confidence D]; RAD21, TAL1 [ENCODE-proximal]
- Phosphorylation at Thr74 by GSK3B [KEA; PMID 17570479]